# D-Amino acid metabolism - Pajaroellobacter abortibovis
KEGG pathway pabo00470
Organism: Pajaroellobacter abortibovis (Prokaryotes > Bacteria > Myxococcota > Pajaroellobacter)
Derived from the reference map by orthology, which does not show that the pathway is active here.
Class: Metabolism > Metabolism of other amino acids

Reactions
- L-Alanine <=> D-Alanine (R00401, EC 5.1.1.1). Catalysed by alanine racemase: BCY86_01270.
- D-Glutamine => D-Glutamate. D-Glutamine + H2O <=> D-Glutamate + Ammonia (R01579, EC 3.5.1.2). Catalysed by phosphoribosylformylglycinamidine synthase subunit PurQ / glutaminase: BCY86_07175.
- D-Glutamate => UDP-N-acetylmuramoyl-L-alanyl-D-glutamate. ATP + UDP-N-acetylmuramoyl-L-alanine + D-Glutamate <=> ADP + Orthophosphate + UDP-N-acetylmuramoyl-L-alanyl-D-glutamate (R02783, EC 6.3.2.9). Catalysed by UDP-N-acetylmuramoylalanine--D-glutamate ligase: BCY86_02590.
- L-Glutamate <=> D-Glutamate (R00260, EC 5.1.1.3). Catalysed by glutamate racemase: BCY86_04515.
- LL-2,6-Diaminoheptanedioate <=> meso-2,6-Diaminoheptanedioate (R02735, EC 5.1.1.7). Catalysed by diaminopimelate epimerase: BCY86_00065.

Other genes on the map
- BCY86_06370: D-alanine--D-alanine ligase
